superpathway of L-lysine, L-threonine and L-methionine biosynthesis II

Organism: Sphagnum fallax
Source: SfallaxCyc enzyme list, placed on PMN pathways by enzyme name (computationally predicted pathway/genome database)

Reactions in order:
[L-homoserine biosynthesis]
1. L-aspartate + ATP => L-aspartyl-4-phosphate + ADP (EC 2.7.2.4; ASPARTATEKIN-RXN)
   enzyme: aspartate kinase, encoded by Sphfalx13G077200, Sphfalx02G006500, Sphfalx02G071600
2. L-aspartyl-4-phosphate + NADPH + H+ <=> L-aspartate 4-semialdehyde + phosphate + NADP+ (EC 1.2.1.11; ASPARTATE-SEMIALDEHYDE-DEHYDROGENASE-RXN)
   enzyme: aspartate-semialdehyde dehydrogenase, encoded by Sphfalx02G168100
3. L-aspartate 4-semialdehyde + NAD(P)H + H+ => L-homoserine + NAD(P)+ (EC 1.1.1.3; HOMOSERDEHYDROG-RXN)
   enzyme: homoserine dehydrogenase, encoded by Sphfalx13G077200, Sphfalx02G006500
[L-methionine biosynthesis II (plants)]
4. L-homoserine + ATP => H+ + O-phospho-L-homoserine + ADP (EC 2.7.1.39; HOMOSERKIN-RXN)
   enzyme: homoserine kinase, encoded by Sphfalx01G071600, Sphfalx01G152800
5. L-cysteine + O-phospho-L-homoserine => L-cystathionine + phosphate (EC 2.5.1.48; CYSPH-RXN)
   no enzyme is linked to this step in the database
6. L-cystathionine => 2-aminoprop-2-enoate + L-homocysteine (EC 4.4.1.8; RXN-15131)
   no enzyme is linked to this step in the database
7. 2-aminoprop-2-enoate => 2-iminopropanoate (RXN-15124; spontaneous)
8. 2-iminopropanoate + H2O => pyruvate + ammonium (EC 3.5.99.10; RXN-15127; spontaneous)
   enzyme: 2-iminopropanoate deaminase, encoded by Sphfalx19G051700
9. 5-methyltetrahydropteroyl tri-L-glutamate + L-homocysteine => tetrahydropteroyl tri-L-glutamate + L-methionine (EC 2.1.1.14; HOMOCYSMET-RXN)
   enzyme: cobalamin-independent homocysteine transmethylase, encoded by Sphfalx15G095600, Sphfalx09G062800, Sphfalx10G020500, Sphfalx04G049600, Sphfalx04G049700, Sphfalx11G022500
   follows step 6
[L-lysine biosynthesis VI]
10. pyruvate + L-aspartate 4-semialdehyde => (2S,4S)-4-hydroxy-2,3,4,5-tetrahydrodipicolinate + H2O + H+ (EC 4.3.3.7; DIHYDRODIPICSYN-RXN)
   enzyme: 4-hydroxy-tetrahydrodipicolinate synthase, encoded by Sphfalx04G013700, Sphfalx11G009500
   follows step 2
11. (2S,4S)-4-hydroxy-2,3,4,5-tetrahydrodipicolinate + NAD(P)H + H+ => (S)-2,3,4,5-tetrahydrodipicolinate + NAD(P)+ + H2O (EC 1.17.1.8; RXN-14014)
   enzyme: 4-hydroxy-tetrahydrodipicolinate reductase, encoded by Sphfalx06G084600, Sphfalx01G070500, Sphfalx15G102100
12. (S)-2,3,4,5-tetrahydrodipicolinate + L-glutamate + H2O + H+ <=> L,L-diaminopimelate + 2-oxoglutarate (EC 2.6.1.83; RXN-7737)
   enzyme: L,L-diaminopimelate aminotransferase, encoded by Sphfalx02G146400
13. L,L-diaminopimelate => meso-diaminopimelate (EC 5.1.1.7; DIAMINOPIMEPIM-RXN)
   enzyme: diaminopimelate epimerase, encoded by Sphfalx15G054900, Sphfalx11G062500
14. meso-diaminopimelate + H+ => L-lysine + CO2 (EC 4.1.1.20; DIAMINOPIMDECARB-RXN)
   enzyme: diaminopimelate decarboxylase, encoded by Sphfalx01G141300, Sphfalx02G132100
[L-threonine biosynthesis]
15. O-phospho-L-homoserine + H2O => phosphate + L-threonine (EC 4.2.3.1; THRESYN-RXN)
   enzyme: threonine synthase, encoded by Sphfalx08G031100, Sphfalx08G141600, Sphfalx12G013800
   follows step 4

Genes (26): Sphfalx13G077200, Sphfalx02G006500, Sphfalx02G071600, Sphfalx02G168100, Sphfalx01G071600, Sphfalx01G152800, Sphfalx19G051700, Sphfalx15G095600, Sphfalx09G062800, Sphfalx10G020500, Sphfalx04G049600, Sphfalx04G049700, Sphfalx11G022500, Sphfalx04G013700, Sphfalx11G009500, Sphfalx06G084600, Sphfalx01G070500, Sphfalx15G102100, Sphfalx02G146400, Sphfalx15G054900, Sphfalx11G062500, Sphfalx01G141300, Sphfalx02G132100, Sphfalx08G031100, Sphfalx08G141600, Sphfalx12G013800

Identifier: PWY-724
Pathway class: Amino Acid Biosynthesis
Sub-pathways: L-lysine biosynthesis VI; L-homoserine biosynthesis; L-methionine biosynthesis II (plants); L-threonine biosynthesis
Evidence in the reference record: computational

Summary (from the reference record of this pathway):
Summary from MetaCyc: Unlike the microbial aspartate superpathway where O-succinyl-homoserine is the intermediate for methionine biosynthesis from homoserine whereas O-phospho-homoserine is the intermediate for threonine biosynthesis (see superpathway of L-lysine, L-threonine and L-methionine biosynthesis I), plants utilize O-phospho-homoserine for the synthesis of both methionine and threonine. Thus in the plant aspartate superpathway O-phospho-homoserine is the branching point for methione and threonine biosynthesis, whereas in the microbial super pathway homoserine is the branching point.
